A KEGG organism pathway
Organism: Chitinimonas arctica (Prokaryotes > Bacteria > Betaproteobacteria > Chitinimonas)
Projected from a reference pathway through KEGG orthologs, so not all of it need apply to this organism.

[Reactions]
- Gangliotriaosylceramide-II3 sulfate => Lactosylceramide sulfate. Gangliotriaosylceramide-II3 sulfate + H2O <=> Lactosylceramide sulfate + N-Acetyl-D-galactosamine (R12963, EC 3.2.1.52). Catalysed by hexosaminidase: FNU76_00650.
- Globoside => alpha-D-Galactosyl-(1->4)-beta-D-galactosyl-(1->4)-beta-D-glucosyl-(1<->1)-ceramide. alpha-D-Galactosyl-(1->4)-beta-D-galactosyl-(1->4)-beta-D-glucosyl-(1<->1)-ceramide + N-Acetyl-D-galactosamine <=> Globoside + H2O (R04184, EC 3.2.1.52). Catalysed by hexosaminidase: FNU76_00650.
- N-Acetyl-D-galactosaminyl-(N-acetylneuraminyl)-D-galactosyl-D-glucosylceramide => GM3. N-Acetyl-D-galactosaminyl-(N-acetylneuraminyl)-D-galactosyl-D-glucosylceramide + H2O <=> GM3 + N-Acetyl-D-galactosamine (R04586, EC 3.2.1.52). Catalysed by hexosaminidase: FNU76_00650.
- GA2 => Lactosylceramide. GA2 + H2O <=> Lactosylceramide + N-Acetyl-D-galactosamine (R03492, EC 3.2.1.52). Catalysed by hexosaminidase: FNU76_00650.

This pathway is Sphingolipid metabolism - Chitinimonas arctica.
KEGG pathway cari00600
Class: Metabolism > Lipid metabolism
